Glycine biosynthesis in Pantoea vagans

Class: Amino-acid biosynthesis. Proteins placed by automatic annotation (unreviewed entries).

Sub-pathway: glycine from L-serine
Step 1 of 1: glycine hydroxymethyltransferase (EC 2.1.2.1). Genes: glyA (LK04_04100, A0A0U3UWR4)
  (6R)-5,10-methylene-5,6,7,8-tetrahydrofolate + glycine + H2O = (6S)-5,6,7,8-tetrahydrofolate + L-serine [RHEA:15481]
